AGORA2 Bifidobacterium longum ERR2230133: Pentose and glucuronate interconversions
Organism: Bifidobacterium longum ERR2230133
4 reactions and 5 genes.

1. L-arabinitol:NADP oxidoreductase (ABTOXy), EC 1.1.1.21
   L-arabinitol + NADP+ <-> L-arabinose + H+ + NADPH  (cytosol)
   Genes: ERR2230133.contigs.RAST.CDS.1003 or ERR2230133.contigs.RAST.CDS.1081

2. L-arabinose isomerase (ARAI), EC 5.3.1.4
   L-arabinose <-> L-Ribulose  (cytosol)
   Genes: ERR2230133.contigs.RAST.CDS.1194

3. L-ribulose-phosphate 4-epimerase (RBP4E), EC 5.1.3.4
   L-Ribulose 5-phosphate <-> D-xylulose 5-phosphate(2-)  (cytosol)
   Genes: ERR2230133.contigs.RAST.CDS.1193

4. xylose isomerase (XYLI1), EC 5.3.1.5
   aldehydo-D-xylose <-> D-xylulose  (cytosol)
   Genes: ERR2230133.contigs.RAST.CDS.1075